Organism: Homo sapiens

Components:
1. REG3A (Regenerating islet-derived protein 3-alpha, UniProt Q06141)
2. WFDC2 (WAP four-disulfide core domain protein 2, UniProt Q14508)
3. WDR81 (WD repeat-containing protein 81, UniProt Q562E7)
4. REG3G (Regenerating islet-derived protein 3-gamma, UniProt Q6UW15)

hu.MAP: huMAP3_13785.1
Evidence: machine learning method evidence used in automatic assertion (ECO:0008004)

Complex: Predicted complex REG3A-REG3G-WDR81-WFDC2
Complex Portal accession: CPX-11475